Organism: Dulcicalothrix desertica PCC 7102. Proteins placed by automatic annotation (unreviewed entries).

Sub-pathway: 2-hydroxy-3-oxobutyl phosphate from D-ribulose 5-phosphate
Step 1 of 1: 3,4-dihydroxy-2-butanone-4-phosphate synthase (EC 4.1.99.12); GTP cyclohydrolase II (EC 3.5.4.25). Genes: ribA (DSM106972_077530, A0A3S1AEI8)
  D-ribulose 5-phosphate = (2S)-2-hydroxy-3-oxobutyl phosphate + formate + H(+) [RHEA:18457]
  GTP + 4 H2O = 2,5-diamino-6-hydroxy-4-(5-phosphoribosylamino)-pyrimidine + formate + 2 phosphate + 3 H(+) [RHEA:23704]

Sub-pathway: 5-amino-6-(D-ribitylamino)uracil from GTP
Step 2 of 4: diaminohydroxyphosphoribosylaminopyrimidine deaminase (EC 3.5.4.26); 5-amino-6-(5-phosphoribosylamino)uracil reductase (EC 1.1.1.193). Genes: ribD (DSM106972_073300, A0A3S1AH19)
  2,5-diamino-6-hydroxy-4-(5-phosphoribosylamino)-pyrimidine + H2O + H(+) = 5-amino-6-(5-phospho-D-ribosylamino)uracil + NH4(+) [RHEA:21868]
  5-amino-6-(5-phospho-D-ribitylamino)uracil + NADP(+) = 5-amino-6-(5-phospho-D-ribosylamino)uracil + NADPH + H(+) [RHEA:17845]

Sub-pathway: riboflavin from 2-hydroxy-3-oxobutyl phosphate and 5-amino-6-(D-ribitylamino)uracil
Step 1 of 2: 6,7-dimethyl-8-ribityllumazine synthase (EC 2.5.1.78). Genes: ribH (DSM106972_011560, A0A3S1BCE5)
  (2S)-2-hydroxy-3-oxobutyl phosphate + 5-amino-6-(D-ribitylamino)uracil = 6,7-dimethyl-8-(1-D-ribityl)lumazine + phosphate + 2 H2O + H(+) [RHEA:26152]

Not placed at a step:
Other members. Genes: DSM106972_018050 (A0A3S1CHJ3)

Pathway: riboflavin biosynthesis (cofactor biosynthesis) in Dulcicalothrix desertica PCC 7102.
